D-ribose degradation in Pseudobacillus wudalianchiensis

Class: Carbohydrate metabolism. Proteins placed by automatic annotation (unreviewed entries).

Sub-pathway: D-ribose 5-phosphate from beta-D-ribopyranose
Step 1 of 2: D-ribose pyranase (EC 5.4.99.62). Genes: rbsD (A8F95_04745, A0A1B9AYG5)
  beta-D-ribopyranose = beta-D-ribofuranose [RHEA:25432]
Step 2 of 2: ribokinase (EC 2.7.1.15). Genes: rbsK (A8F95_04740, A0A1B9AXU8)
  D-ribose + ATP = D-ribose 5-phosphate + ADP + H(+) [RHEA:13697]
